One subsystem of Path2Models BMID000000140484, a genome-scale metabolic model of Trichinella spiralis: 16 reactions and 10 genes.
The model assigns no subsystems; reactions are grouped by the KEGG pathway of their KEGG reaction, so a group may be only a fragment of its pathway. Arrows are two-way because the pipeline did not curate directions.

1. L-serine hydro-lyase (adding homocysteine; L-cystathionine-forming), EC 4.2.1.22
   H2O + L-cystathionine dizwitterion <=> homocysteine zwitterion + L-serine  (intracellular)
   Genes: Tsp_00354

2. 5-Methyltetrahydrofolate:L-homocysteine S-methyltransferase, EC 2.1.1.13, 2.1.1.14
   L-methionine zwitterion + (6S)-5,6,7,8-tetrahydrofolate <=> homocysteine zwitterion + 5-methyltetrahydrofolate(2-)  (intracellular)
   Genes: Tsp_07640 or Tsp_04840

3. S-Adenosyl-L-homocysteine hydrolase, EC 3.3.1.1
   S-adenosyl-L-homocysteine + H2O <=> homocysteine zwitterion + adenosine  (intracellular)
   Genes: Tsp_03921 or Tsp_04769

4. S-Adenosyl-L-methionine:L-homocysteine S-methyltransferase, EC 2.1.1.-, 2.1.1.10
   H(+) + S-adenosyl-L-homocysteine + L-methionine zwitterion <=> homocysteine zwitterion + S-adenosyl-L-methionine  (intracellular)
   Genes: Tsp_04840 or Tsp_07640

5. ATP:L-methionine S-adenosyltransferase, EC 2.5.1.6
   H2O + ATP + L-methionine zwitterion <=> diphosphate(3-) + S-adenosyl-L-methionine + phosphate  (intracellular)
   Genes: Tsp_05882

6. S-Adenosyl-L-methionine:DNA (cytosine-5-)-methyltransferase, EC 2.1.1.37
   H(+) + a DNA 5-methylcytosine + S-adenosyl-L-homocysteine <=> DNA-Cytosines + S-adenosyl-L-methionine  (intracellular)
   Genes: Tsp_09280

7. Trimethylaminoacetate:L-homosysteine S-methyltransferase, EC 2.1.1.5
   homocysteine zwitterion + betaine <=> N,N-dimethylglycine zwitterion + L-methionine zwitterion  (intracellular)
   Genes: Tsp_04840 or Tsp_07640

8. 5-Methyltetrahydropteroyltri-L-glutamate:L-homocysteine S-methyltransferase, EC 2.1.1.14
   homocysteine zwitterion + 5-methyltetrahydropteroyltri-L-glutamate(4-) <=> tetrahydropteroyltri-L-glutamate(4-) + L-methionine zwitterion  (intracellular)
   Genes: Tsp_04840 or Tsp_07640

9. L-cystathionine cysteine-lyase (deaminating; 2-oxobutanoate-forming), EC 4.4.1.1
   H2O + L-cystathionine dizwitterion <=> NH4(+) + 2-oxobutanoate + L-cysteine zwitterion  (intracellular)
   Genes: Tsp_06337

10. L-Cysteine hydrogen-sulfide-lyase (deaminating; pyruvate-forming), EC 4.1.99.1, 4.4.1.1, 4.4.1.8
   H2O + L-cysteine zwitterion <=> H(+) + NH4(+) + pyruvate + hydrogen sulfide  (intracellular)
   Genes: Tsp_06337

11. L-Cystine L-Cysteine-lyase (deaminating), EC 4.4.1.1, 4.4.1.8
   H2O + L-cystine zwitterion <=> NH4(+) + pyruvate + 3-disulfanyl-L-alanine zwitterion  (intracellular)
   Genes: Tsp_06337

12. L-cysteine:2-oxoglutarate aminotransferase, EC 2.6.1.1
   2-oxoglutarate + L-cysteine zwitterion <=> 3-mercaptopyruvate + glutamate(1-)  (intracellular)
   Genes: Tsp_04835

13. 3-Mercaptolactate:NAD+ oxidoreductase, EC 1.1.1.27
   H(+) + NADH(2-) + 3-mercaptopyruvate <=> NAD(+) + 3-Mercaptolactate  (intracellular)
   Genes: Tsp_08060

14. L-Cysteine:2-oxoglutarate aminotransferase, EC 2.6.1.1, 2.6.1.3
   2-oxoglutarate + L-cysteine zwitterion <=> 3-mercaptopyruvate + L-glutamate  (intracellular)
   Genes: Tsp_04835

15. L-cysteate:2-oxoglutarate aminotransferase, EC 2.6.1.1
   2-oxoglutarate + L-cysteate(1-) <=> 3-sulfonatopyruvate(2-) + L-glutamate  (intracellular)
   Genes: Tsp_04835

16. 3-sulfino-L-alanine:2-oxoglutarate aminotransferase, EC 2.6.1.-, 2.6.1.1
   2-oxoglutarate + 3-sulfino-L-alanine <=> 3-sulfinyl-pyruvate + L-glutamate  (intracellular)
   Genes: Tsp_04835

Subsystem: Cysteine and methionine metabolism